LPS core biosynthesis in Flavobacterium xinjiangense

Class: Bacterial outer membrane biogenesis. Proteins placed by automatic annotation (unreviewed entries).

Member: lipid IVA 3-deoxy-D-manno-octulosonic acid transferase (EC 2.4.99.12). Genes: SAMN05216269_101276 (A0A1M7DZA2)
  lipid IVA (E. coli) + CMP-3-deoxy-beta-D-manno-octulosonate = alpha-Kdo-(2->6)-lipid IVA (E. coli) + CMP + H(+) [RHEA:28066]
